Ubiquinone biosynthesis in Bradyrhizobium icense

Class: Cofactor biosynthesis. Proteins placed by automatic annotation (unreviewed entries).

Member: 4-hydroxybenzoate polyprenyltransferase (EC 2.5.1.39). Genes: ubiA (LMTR13_33360, A0A1B1UNJ1)
  all-trans-octaprenyl diphosphate + 4-hydroxybenzoate = 4-hydroxy-3-(all-trans-octaprenyl)benzoate + diphosphate [RHEA:27782]
Member: 2-methoxy-6-polyprenyl-1,4-benzoquinol methylase (EC 2.1.1.201); demethylmenaquinone methyltransferase (EC 2.1.1.163). Genes: ubiE (LMTR13_00670, A0A1B1U808)
  a 2-methoxy-6-(all-trans-polyprenyl)benzene-1,4-diol + S-adenosyl-L-methionine = a 5-methoxy-2-methyl-3-(all-trans-polyprenyl)benzene-1,4-diol + S-adenosyl-L-homocysteine + H(+) [RHEA:28286]
  a 2-demethylmenaquinol + S-adenosyl-L-methionine = a menaquinol + S-adenosyl-L-homocysteine + H(+) [RHEA:42640]
Member: 3-demethylubiquinol 3-O-methyltransferase (EC 2.1.1.64); 2-polyprenyl-6-hydroxyphenol methylase (EC 2.1.1.222). Genes: ubiG (LMTR13_01585, A0A1B1U8I2)
  a 3-demethylubiquinol + S-adenosyl-L-methionine = a ubiquinol + S-adenosyl-L-homocysteine + H(+) [RHEA:44380]
  a 3-(all-trans-polyprenyl)benzene-1,2-diol + S-adenosyl-L-methionine = a 2-methoxy-6-(all-trans-polyprenyl)phenol + S-adenosyl-L-homocysteine + H(+) [RHEA:31411]
Other members. Genes: LMTR13_00665 (A0A1B1U809), LMTR13_19935 (A0A1B1UH59), LMTR13_38425 (A0A1B1UQW3)
